# Ubiquinone and other terpenoid-quinone biosynthesis - Camellia sinensis (tea plant)
KEGG pathway csin00130
Organism: Camellia sinensis (tea plant) (Eukaryotes > Plants > Eudicots > Tea family)
Projected from a reference pathway through KEGG orthologs, so not all of it need apply to this organism.
Class: Metabolism > Metabolism of cofactors and vitamins

Ubiquinone (UQ), also called coenzyme Q, and plastoquinone (PQ) are electron carriers in oxidative phosphorylation and photosynthesis, respectively. The quinoid nucleus of ubiquinone is derived from the shikimate pathway; 4-hydroxybenzoate is directly formed from chorismate in bacteria, while it can be formed from either chorismate or tyrosine in yeast. The following biosynthesis of terpenoid moiety involves reactions of prenylation, decarboxylation, and three hydroxylations alternating with three methylations. The order of these reactions are somewhat different between bacteria and yeast. Phylloquinone (vitamin K1), menaquinone (vitamin K2), and tocopherol (vitamin E) are fat-soluble vitamins. Phylloquinone is a compound present in all photosynthetic plants serving as a cofactor for photosystem I-mediated electron transport. Menaquinone is an obligatory component of the electron-transfer pathway in bacteria.

[Tocopherol/tocotorienol biosynthesis, homogentisate + phytyl/geranylgeranyl-PP => tocopherol/tocotorienol (module M00112, complete in this genome)]
1. Phytyl diphosphate + Homogentisate => 2-Methyl-6-phytylquinol. Phytyl diphosphate + Homogentisate <=> 2-Methyl-6-phytylquinol + Diphosphate + CO2 (R07500, EC 2.5.1.115). Catalysed by homogentisate phytyltransferase / homogentisate geranylgeranyltransferase: HPT1 (114266844), 114275415, 114295325.
2. 2-Methyl-6-phytylquinol => 2,3-Dimethyl-5-phytylquinol. 2-Methyl-6-phytylquinol + S-Adenosyl-L-methionine <=> 2,3-Dimethyl-5-phytylquinol + S-Adenosyl-L-homocysteine (R07501, EC 2.1.1.295). Catalysed by MPBQ/MSBQ methyltransferase: 114266558, 114273086, 114292680, 114304669, 114317890.
3. 2,3-Dimethyl-5-phytylquinol <=> gamma-Tocopherol (R07502, EC 5.5.1.24). Catalysed by tocopherol cyclase: VTE1 (114295292).
4. gamma-Tocopherol => alpha-Tocopherol. S-Adenosyl-L-methionine + gamma-Tocopherol <=> S-Adenosyl-L-homocysteine + alpha-Tocopherol (R07236, EC 2.1.1.95). Catalysed by tocopherol O-methyltransferase: 114270934, 114270949, 114316857.
5. From the product of step 1: 2-Methyl-6-phytylquinol <=> delta-Tocopherol (R07503, EC 5.5.1.24). Catalysed by tocopherol cyclase: VTE1.
6. delta-Tocopherol => beta-Tocopherol. delta-Tocopherol + S-Adenosyl-L-methionine <=> beta-Tocopherol + S-Adenosyl-L-homocysteine (R07504, EC 2.1.1.95). Catalysed by tocopherol O-methyltransferase: 114270934, 114270949, 114316857.
7. From the substrate of step 1: Geranylgeranyl diphosphate + Homogentisate => 6-Geranylgeranyl-2-methylbenzene-1,4-diol. Geranylgeranyl diphosphate + Homogentisate <=> Diphosphate + 6-Geranylgeranyl-2-methylbenzene-1,4-diol + CO2 (R10708, EC 2.5.1.116). Catalysed by homogentisate phytyltransferase / homogentisate geranylgeranyltransferase: HPT1, 114275415, 114295325.
8. 6-Geranylgeranyl-2-methylbenzene-1,4-diol => 6-Geranylgeranyl-2,3-dimethylbenzene-1,4-diol. S-Adenosyl-L-methionine + 6-Geranylgeranyl-2-methylbenzene-1,4-diol <=> S-Adenosyl-L-homocysteine + 6-Geranylgeranyl-2,3-dimethylbenzene-1,4-diol (R10710, EC 2.1.1.295). Catalysed by MPBQ/MSBQ methyltransferase: 114266558, 114273086, 114292680, 114304669, 114317890.
9. 6-Geranylgeranyl-2,3-dimethylbenzene-1,4-diol => gamma-Tocotrienol. gamma-Tocotrienol <=> 6-Geranylgeranyl-2,3-dimethylbenzene-1,4-diol (R10624, EC 5.5.1.24). Catalysed by tocopherol cyclase: VTE1.
10. gamma-Tocotrienol => alpha-Tocotrienol. S-Adenosyl-L-methionine + gamma-Tocotrienol <=> S-Adenosyl-L-homocysteine + alpha-Tocotrienol (R10491, EC 2.1.1.95). Catalysed by tocopherol O-methyltransferase: 114270934, 114270949, 114316857.
11. From the product of step 7: 6-Geranylgeranyl-2-methylbenzene-1,4-diol => delta-Tocotrienol. delta-Tocotrienol <=> 6-Geranylgeranyl-2-methylbenzene-1,4-diol (R10623, EC 5.5.1.24). Catalysed by tocopherol cyclase: VTE1.
12. delta-Tocotrienol => beta-Tocotrienol. S-Adenosyl-L-methionine + delta-Tocotrienol <=> S-Adenosyl-L-homocysteine + beta-Tocotrienol (R10492, EC 2.1.1.95). Catalysed by tocopherol O-methyltransferase: 114270934, 114270949, 114316857.

[Phylloquinone biosynthesis, chorismate (+ phytyl-PP) => phylloquinol (module M00932, complete in this genome)]
1. Chorismate <=> Isochorismate (R01717, EC 5.4.4.2). Catalysed by menaquinone-specific isochorismate synthase: EDS16 (114319071); isochorismate synthase / 2-succinyl-5-enolpyruvyl-6-hydroxy-3-cyclohexene-1-carboxylate synthase / 2-succinyl-6-hydroxy-2,4-cyclohexadiene-1-carboxylate synthase / o-succinylbenzoate synthase: 114282620.
2. Isochorismate => 2-Succinyl-5-enolpyruvyl-6-hydroxy-3-cyclohexene-1-carboxylate. Isochorismate + 2-Oxoglutarate <=> 2-Succinyl-5-enolpyruvyl-6-hydroxy-3-cyclohexene-1-carboxylate + CO2 (R08165, EC 2.2.1.9). Catalysed by isochorismate synthase / 2-succinyl-5-enolpyruvyl-6-hydroxy-3-cyclohexene-1-carboxylate synthase / 2-succinyl-6-hydroxy-2,4-cyclohexadiene-1-carboxylate synthase / o-succinylbenzoate synthase: 114282620.
3. 2-Succinyl-5-enolpyruvyl-6-hydroxy-3-cyclohexene-1-carboxylate => (1R,6R)-6-Hydroxy-2-succinylcyclohexa-2,4-diene-1-carboxylate. 2-Succinyl-5-enolpyruvyl-6-hydroxy-3-cyclohexene-1-carboxylate <=> (1R,6R)-6-Hydroxy-2-succinylcyclohexa-2,4-diene-1-carboxylate + Pyruvate (R08166, EC 4.2.99.20). Catalysed by isochorismate synthase / 2-succinyl-5-enolpyruvyl-6-hydroxy-3-cyclohexene-1-carboxylate synthase / 2-succinyl-6-hydroxy-2,4-cyclohexadiene-1-carboxylate synthase / o-succinylbenzoate synthase: 114282620.
4. (1R,6R)-6-Hydroxy-2-succinylcyclohexa-2,4-diene-1-carboxylate => 2-Succinylbenzoate. 2-Succinylbenzoate + H2O <=> (1R,6R)-6-Hydroxy-2-succinylcyclohexa-2,4-diene-1-carboxylate (R04031, EC 4.2.1.113). Catalysed by isochorismate synthase / 2-succinyl-5-enolpyruvyl-6-hydroxy-3-cyclohexene-1-carboxylate synthase / 2-succinyl-6-hydroxy-2,4-cyclohexadiene-1-carboxylate synthase / o-succinylbenzoate synthase: 114282620.
5. 2-Succinylbenzoate => 2-Succinylbenzoyl-CoA. ATP + 2-Succinylbenzoate + CoA <=> AMP + Diphosphate + 2-Succinylbenzoyl-CoA (R04030, EC 6.2.1.26). Catalysed by o-succinylbenzoate---CoA ligase: 114291591, AAE14 (114296299).
6. 2-Succinylbenzoyl-CoA <=> 1,4-Dihydroxy-2-naphthoyl-CoA. 2-Succinylbenzoyl-CoA <=> 1,4-Dihydroxy-2-naphthoyl-CoA + H2O (R07263, EC 4.1.3.36). Catalysed by naphthoate synthase: 114299218, 114310242, ECHID (114310243).
7. 1,4-Dihydroxy-2-naphthoyl-CoA => 1,4-Dihydroxy-2-naphthoate. 1,4-Dihydroxy-2-naphthoyl-CoA + H2O <=> 1,4-Dihydroxy-2-naphthoate + CoA (R07262, EC 3.1.2.28). Catalysed by 1,4-dihydroxy-2-naphthoyl-CoA hydrolase: 114256747, 114287347, 114313687, 114313950.
8. 1,4-Dihydroxy-2-naphthoate => 2-Carboxy-1,4-naphthoquinone. Reaction R12254. No gene is listed for this step.
9. 2-Carboxy-1,4-naphthoquinone + Phytyl diphosphate => 2-Phytyl-1,4-naphthoquinone. Phytyl diphosphate + 2-Carboxy-1,4-naphthoquinone <=> 2-Phytyl-1,4-naphthoquinone + Diphosphate + CO2 (R12255, EC 2.5.1.130). Catalysed by 2-carboxy-1,4-naphthoquinone phytyltransferase: ABC4 (114266782), 114299780.
10. 2-Phytyl-1,4-naphthoquinone => Demethylphylloquinol. 2-Phytyl-1,4-naphthoquinone + NADPH + H+ <=> Demethylphylloquinol + NADP+ (R11061, EC 1.6.5.12). Catalysed by demethylphylloquinone reductase: NDC1 (114307524).
11. Demethylphylloquinol => Phylloquinol. Demethylphylloquinol + S-Adenosyl-L-methionine <=> Phylloquinol + S-Adenosyl-L-homocysteine (R04994, EC 2.1.1.329). Catalysed by demethylphylloquinol methyltransferase: MENG (114313633).

[Plastoquinone biosynthesis, homogentisate + solanesyl-PP => plastoquinol (module M00933, complete in this genome)]
1. Homogentisate + all-trans-Nonaprenyl diphosphate => 2-Methyl-6-solanyl-1,4-benzoquinol. Homogentisate + all-trans-Nonaprenyl diphosphate <=> 2-Methyl-6-solanyl-1,4-benzoquinol + Diphosphate + CO2 (R08782, EC 2.5.1.117). Catalysed by homogentisate solanesyltransferase: HST (114272823).
2. 2-Methyl-6-solanyl-1,4-benzoquinol => Plastoquinol-9. S-Adenosyl-L-methionine + 2-Methyl-6-solanyl-1,4-benzoquinol <=> S-Adenosyl-L-homocysteine + Plastoquinol-9 (R10709, EC 2.1.1.295). Catalysed by MPBQ/MSBQ methyltransferase: 114266558, 114273086, 114292680, 114304669, 114317890.

[Ubiquinone biosynthesis, eukaryotes, 4-hydroxybenzoate + polyprenyl-PP => ubiquinone (module M00128, partly present)]
1. 4-Hydroxybenzoate + all-trans-Polyprenyl diphosphate => 4-Hydroxy-3-polyprenylbenzoate. all-trans-Polyprenyl diphosphate + 4-Hydroxybenzoate <=> 4-Hydroxy-3-polyprenylbenzoate + Diphosphate (R05000, EC 2.5.1.39). Catalysed by 4-hydroxybenzoate polyprenyltransferase: PPT1 (114257482).
2. 4-Hydroxy-3-polyprenylbenzoate => 3,4-Dihydroxy-5-polyprenylbenzoate. 4-Hydroxy-3-polyprenylbenzoate + 2 Reduced [2Fe-2S] ferredoxin + Oxygen + 2 H+ <=> 3,4-Dihydroxy-5-polyprenylbenzoate + 2 Oxidized [2Fe-2S] ferredoxin + H2O (R08770, EC 1.14.15.45). Catalysed by 4-hydroxy-3-polyprenylbenzoate 5-hydroxylase / 2-methoxy-6-polyprenylphenol 4-hydroxylase: 114322146.
3. 3,4-Dihydroxy-5-polyprenylbenzoate => 3-Methoxy-4-hydroxy-5-polyprenylbenzoate. 3,4-Dihydroxy-5-polyprenylbenzoate + S-Adenosyl-L-methionine <=> 3-Methoxy-4-hydroxy-5-polyprenylbenzoate + S-Adenosyl-L-homocysteine (R08771, EC 2.1.1.114). Catalysed by polyprenyldihydroxybenzoate methyltransferase / 3-demethylubiquinol 3-O-methyltransferase: COQ3 (114275345).
4. 3-Methoxy-4-hydroxy-5-polyprenylbenzoate => 2-Polyprenyl-6-methoxyphenol. 3-Methoxy-4-hydroxy-5-polyprenylbenzoate <=> 2-Polyprenyl-6-methoxyphenol + CO2 (R08772, EC 4.1.1.130). Catalysed by 4-hydroxy-3-methoxy-5-polyprenylbenzoate decarboxylase: 114274799, 114278560.
5. 2-Polyprenyl-6-methoxyphenol => 2-Methoxy-6-all-trans-polyprenyl-1,4-benzoquinol. 2-Polyprenyl-6-methoxyphenol + 2 Reduced [2Fe-2S] ferredoxin + Oxygen + 2 H+ <=> 2-Methoxy-6-all-trans-polyprenyl-1,4-benzoquinol + 2 Oxidized [2Fe-2S] ferredoxin + H2O (R13426, EC 1.14.15.46). Catalysed by 4-hydroxy-3-polyprenylbenzoate 5-hydroxylase / 2-methoxy-6-polyprenylphenol 4-hydroxylase: 114322146.
6. 2-Methoxy-6-all-trans-polyprenyl-1,4-benzoquinol => 5-Methoxy-2-methyl-3-(all-trans-polyprenyl)benzene-1,4-diol. S-Adenosyl-L-methionine + 2-Methoxy-6-all-trans-polyprenyl-1,4-benzoquinol <=> S-Adenosyl-L-homocysteine + 5-Methoxy-2-methyl-3-(all-trans-polyprenyl)benzene-1,4-diol (R09737, EC 2.1.1.201). Catalysed by 2-methoxy-6-polyprenyl-1,4-benzoquinol methylase: 114323396.
7. 5-Methoxy-2-methyl-3-(all-trans-polyprenyl)benzene-1,4-diol <=> 2-Polyprenyl-3-methyl-6-methoxy-1,4-benzoquinone. Reaction R13456. No gene is listed for this step.
8. 2-Polyprenyl-3-methyl-6-methoxy-1,4-benzoquinone => 2-Polyprenyl-3-methyl-5-hydroxy-6-methoxy-1,4-benzoquinone. Reaction R13408. No gene is listed for this step.
9. 2-Polyprenyl-3-methyl-5-hydroxy-6-methoxy-1,4-benzoquinone <=> Ubiquinone. 2-Polyprenyl-3-methyl-5-hydroxy-6-methoxy-1,4-benzoquinone + S-Adenosyl-L-methionine <=> Ubiquinone + S-Adenosyl-L-homocysteine (R08781, EC 2.1.1.64). Catalysed by polyprenyldihydroxybenzoate methyltransferase / 3-demethylubiquinol 3-O-methyltransferase: COQ3.

[Further reactions]
  Phylloquinone => Phylloquinol. Phylloquinone + NADH + H+ <=> Phylloquinol + NAD+ (R03816, EC 1.6.5.2). Catalysed by NAD(P)H dehydrogenase (quinone): 114259601, 114279220, 114280892, 114287456, 114293783, 114307914, 114309867, 114323910.
  Menaquinone => Menaquinol. Menaquinone + H+ + NADH <=> Menaquinol + NAD+ (R02964, EC 1.6.5.2). Catalysed by NAD(P)H dehydrogenase (quinone): 114259601, 114279220, 114280892, 114287456, 114293783, 114307914, 114309867, 114323910.
  L-Tyrosine => 3-(4-Hydroxyphenyl)pyruvate. L-Tyrosine + 2-Oxoglutarate <=> 3-(4-Hydroxyphenyl)pyruvate + L-Glutamate (R00734, EC 2.6.1.5). Catalysed by tyrosine aminotransferase: TAT7 (114259507), 114262236, 114269984, 114307352.
  3-(4-Hydroxyphenyl)pyruvate => Homogentisate. 3-(4-Hydroxyphenyl)pyruvate + Oxygen <=> Homogentisate + CO2 (R02521, EC 1.13.11.27). Catalysed by 4-hydroxyphenylpyruvate dioxygenase: PDS1 (114263381).
  3-(4-Hydroxyphenyl)pyruvate => (R)-3-(4-Hydroxyphenyl)lactate. (R)-3-(4-Hydroxyphenyl)lactate + NAD+ <=> 3-(4-Hydroxyphenyl)pyruvate + NADH + H+ (R03337, EC 1.1.1.237). Catalysed by hydroxyphenylpyruvate reductase: 114279513, 114323921.
  4-Coumarate => p-Coumaroyl-CoA. ATP + 4-Coumarate + CoA <=> AMP + Diphosphate + p-Coumaroyl-CoA (R01616, EC 6.2.1.12). Catalysed by 4-coumarate--CoA ligase: 114257011, 114273413, 114280551, ACOS5 (114293495), 114304171, 114304798, 114311452, 114311490, 114316137.
  3-(4-Hydroxyphenyl)pyruvate => (R)-3-(4-Hydroxyphenyl)lactate. (R)-3-(4-Hydroxyphenyl)lactate + NADP+ <=> 3-(4-Hydroxyphenyl)pyruvate + NADPH + H+ (R03339, EC 1.1.1.237). Catalysed by hydroxyphenylpyruvate reductase: 114279513, 114323921.
  2-Hexaprenyl-3-methyl-5-hydroxy-6-methoxy-1,4-benzoquinone => Ubiquinone. 2-Hexaprenyl-3-methyl-5-hydroxy-6-methoxy-1,4-benzoquinone + S-Adenosyl-L-methionine <=> Ubiquinone-6 + S-Adenosyl-L-homocysteine (R02175, EC 2.1.1.64). Catalysed by polyprenyldihydroxybenzoate methyltransferase / 3-demethylubiquinol 3-O-methyltransferase: COQ3.
  trans-Cinnamate => 4-Coumarate. trans-Cinnamate + [Reduced NADPH---hemoprotein reductase] + Oxygen <=> 4-Coumarate + [Oxidized NADPH---hemoprotein reductase] + H2O (R02253, EC 1.14.14.91). Catalysed by trans-cinnamate 4-monooxygenase: 114260674, 114288944.
  S-Adenosyl-L-methionine + 3-Demethylubiquinone-9 <=> S-Adenosyl-L-homocysteine + Ubiquinone-9 (R07235, EC 2.1.1.64). Catalysed by polyprenyldihydroxybenzoate methyltransferase / 3-demethylubiquinol 3-O-methyltransferase: COQ3.
  2-Polyprenyl-6-methoxyphenol + Oxygen <=> 2-Polyprenyl-6-methoxy-1,4-benzoquinone + H2O (R08773, EC 1.14.13.-). Catalysed by 4-hydroxy-3-polyprenylbenzoate 5-hydroxylase / 2-methoxy-6-polyprenylphenol 4-hydroxylase: 114322146.
  2-Polyprenyl-6-methoxy-1,4-benzoquinone + S-Adenosyl-L-methionine <=> 2-Polyprenyl-3-methyl-6-methoxy-1,4-benzoquinone + S-Adenosyl-L-homocysteine (R08774). Catalysed by 2-methoxy-6-polyprenyl-1,4-benzoquinol methylase: 114323396.

[Compounds on the reference map, across all species]
L-Tyrosine; 4-Hydroxybenzoate; p-Coumaroyl-CoA; Chorismate; Geranyl diphosphate; Geranylgeranyl diphosphate; Ubiquinol; Ubiquinone; trans-Cinnamate; Homogentisate; 4-Coumarate; Menaquinone; Isochorismate; 3-(4-Hydroxyphenyl)pyruvate; Phylloquinone; alpha-Tocopherol; gamma-Tocopherol; 2-Succinylbenzoate; 4-Hydroxybenzoyl-CoA; 2-Succinylbenzoyl-CoA; Phylloquinol; 1,4-Dihydroxy-2-naphthoate; (R)-3-(4-Hydroxyphenyl)lactate; 4-(beta-D-Glucosyloxy)benzoate; all-trans-Nonaprenyl diphosphate; Phytyl diphosphate; 2-Polyprenylphenol; (1R,6R)-6-Hydroxy-2-succinylcyclohexa-2,4-diene-1-carboxylate; Menaquinol; all-trans-Polyprenyl diphosphate; 4-Hydroxy-3-polyprenylbenzoate; Vitamin K1 epoxide; Spirodilactone; Geranylhydroquinone; 2-Phytyl-1,4-naphthoquinone; delta-Tocopherol; beta-Tocopherol; alpha-Tocotrienol; beta-Tocotrienol; gamma-Tocotrienol; delta-Tocotrienol; 1,4-Dihydroxy-2-naphthoyl-CoA; 2-Methyl-6-phytylquinol; 2,3-Dimethyl-5-phytylquinol; 2-Succinyl-5-enolpyruvyl-6-hydroxy-3-cyclohexene-1-carboxylate; Plastoquinol-9; Futalosine; Dehypoxanthine futalosine; Cyclic dehypoxanthine futalosine; 1,4-Dihydroxy-6-naphthoate; Shikonin; 2-Polyprenyl-6-hydroxyphenol; 2-Polyprenyl-6-methoxyphenol; 3,4-Dihydroxy-5-polyprenylbenzoate; 3-Methoxy-4-hydroxy-5-polyprenylbenzoate; 2-Polyprenyl-3-methyl-6-methoxy-1,4-benzoquinone; 2-Polyprenyl-3-methyl-5-hydroxy-6-methoxy-1,4-benzoquinone; 2-Methyl-6-solanyl-1,4-benzoquinol; Geranyl-hydroxybenzoate; 3''-Hydroxy-geranylhydroquinone; Deoxyshikonin; Dihydroechinofuran; Dihydroshikonofuran; Demethylmenaquinol; 2-Methoxy-6-all-trans-polyprenyl-1,4-benzoquinol; 5-Methoxy-2-methyl-3-(all-trans-polyprenyl)benzene-1,4-diol; 2,3-Epoxymenaquinone; 6-Geranylgeranyl-2-methylbenzene-1,4-diol; 6-Geranylgeranyl-2,3-dimethylbenzene-1,4-diol; 3-[(1-Carboxyvinyl)oxy]benzoate; 6-Amino-6-deoxyfutalosine; Demethylphylloquinol; 3-Demethylubiquinol; 2-Carboxy-1,4-naphthoquinone

[Modules complete in this genome]
  Tocopherol/tocotorienol biosynthesis, homogentisate + phytyl/geranylgeranyl-PP => tocopherol/tocotorienol (M00112)
  Phylloquinone biosynthesis, chorismate (+ phytyl-PP) => phylloquinol (M00932)
  Plastoquinone biosynthesis, homogentisate + solanesyl-PP => plastoquinol (M00933)

[Related pathways]
  Oxidative phosphorylation; Phenylalanine, tyrosine and tryptophan biosynthesis; Terpenoid backbone biosynthesis; Phenylpropanoid biosynthesis
